AGORA2 Robinsoniella peoriensis WT: genome-scale metabolic model of Robinsoniella peoriensis WT (version 2.01)
AGORA2 reconstructs the metabolism of human-associated microbes: drafts from KBase/ModelSEED refined with the DEMETER pipeline (Heinken et al. 2023, PMID 36658342).

The model has 1181 reactions, 1067 metabolites and 1106 genes. Metabolites by compartment: cytosol 943, extracellular space 124.

Subsystems (reactions, genes):
- Glycerophospholipid metabolism: 161, 28
- Transport, extracellular: 138, 250
- Exchange/demand reaction: 136, 115
- Fatty acid synthesis: 87, 19
- Cell wall biosynthesis: 53, 29
- Nucleotide interconversion: 44, 38
- Glycolysis/gluconeogenesis: 31, 50
- Pentose phosphate pathway: 26, 58
- Starch and sucrose metabolism: 25, 37
- Vitamin B12 metabolism: 24, 16
- Valine, leucine, and isoleucine metabolism: 22, 16
- Folate metabolism: 22, 21
- Pyruvate metabolism: 20, 39
- Peptide metabolism: 18, 7
- Glycine, serine, alanine, and threonine metabolism: 17, 29
- Arginine and proline metabolism: 16, 21
- Citric acid cycle: 15, 8
- Methionine and cysteine metabolism: 15, 20
- Ubiquinone and other terpenoid-quinone biosynthesis: 15, 1
- NAD metabolism: 15, 11
- Aminosugar metabolism: 14, 22
- Terpenoid backbone biosynthesis: 14, 9
- Pyrimidine synthesis: 12, 20
- Phenylalanine metabolism: 12, 16
- Pentose and glucuronate interconversions: 11, 14
- Purine synthesis: 11, 10
- Histidine metabolism: 11, 12
- Inositol phosphate metabolism: 10, 16
- Purine catabolism: 10, 12
- Alanine and aspartate metabolism: 9, 17
- Vitamin B2 metabolism: 9, 9
- Reactions with no subsystem: 9, 13
- Fructose and mannose metabolism: 9, 33
- CoA synthesis: 8, 5
- Tryptophan metabolism: 8, 8
- Vitamin B6 metabolism: 7, 6
- Thiamine metabolism: 7, 9
- Galactose metabolism: 7, 37
- Lysine metabolism: 6, 7
- Plant polysaccharide degradation: 6, 23
- Pyrimidine catabolism: 6, 8
- Glutamate metabolism: 6, 13
- Glyoxylate and dicarboxylate metabolism: 6, 9
- Propanoate metabolism: 5, 15
- Urea cycle: 5, 4
- Heme synthesis: 5, 5
- Tyrosine metabolism: 4, 10
- Nucleotide salvage pathway: 4, 3
- Biotin metabolism: 4, 10
- Sulfur metabolism: 4, 7
- Cholesterol metabolism: 4, 3
- Unassigned: 4, 4
- Beta-alanine metabolism: 3, 2
- Butanoate metabolism: 3, 2
- Lipopolysaccharide biosynthesis: 3, 4
- ROS detoxification: 3, 6
- Fatty acid oxidation: 2, 2
- Glutathione metabolism: 2, 7
- Benzoate degradation: 2, 2
- Nucleotide sugar metabolism: 2, 4
- tRNA Charging: 2, 2
- Biosynthesis of siderophore group nonribosomal peptides: 2, 2
- Aminobenzoate degradation: 1, 2
- Phosphonate and phosphinate metabolism: 1, 1
- Ascorbate and aldarate metabolism: 1, 1
- Tetrahydrobiopterin metabolism: 1, 1
- Miscellaneous: 1, 0
- Squalene and cholesterol synthesis: 1, 1
- Naphthalene degradation: 1, 1
- Aminophosphonate metabolism: 1, 1
- Oxidative phosphorylation: 1, 1
- Lipoate metabolism: 1, 2